Autophagy - other - Sinocyclocheilus rhinocerous
KEGG pathway srx04136
Organism: Sinocyclocheilus rhinocerous (Eukaryotes > Animals > Fishes > Cypriniformes)
Genes are placed on KEGG's reference pathway by orthology. The organism may not use every step.
Class: Cellular Processes > Transport and catabolism

## Interactions and regulation (reference wiring, genes placed by orthology)
* Key: -> activation, -| inhibition, => induced expression, =| repressed expression, --- binding, -+- dissociation, ..> indirect effect, -/- lost interaction, ... state change.
* rptor/107728013 [RAPTOR] --- mtor/107738932 [MTOR]
* mtor/107738932 [MTOR] --- 107734161 [MLST8]
* the complex of rptor/107728013 [RAPTOR] + mtor/107738932 [MTOR] + 107734161 [MLST8] -| the complex of 107717276 [ULK2]/107729108 [ULK2] + 107722374 [ATG13] (phosphorylation)
* the complex of rptor/107728013 [RAPTOR] + mtor/107738932 [MTOR] + 107734161 [MLST8] -> 107746347 [IGBP1]/107757539 [IGBP1]
* 107746347 [IGBP1]/107757539 [IGBP1] -> ppp2cb group (ppp2cb, ppp2cab, 107728270 [PPP2C], 107749735 [PPP2C], 107750370 [PPP2C], 107758729 [PPP2C])
* ppp2cb group -| the complex of 107717276 [ULK2]/107729108 [ULK2] + 107722374 [ATG13] (dephosphorylation)
* 107717276 [ULK2]/107729108 [ULK2] -> 107722374 [ATG13]
* pik3c3/107749819 [PIK3C3] -> 1-Phosphatidyl-D-myo-inositol (phosphorylation)
* 107741673 [ATG10L]/107758601 [ATG10L] -> atg12
* atg5/107714408 [ATG5] --- atg12
* 107725749 [ATG16L1]/107756221 [ATG16L1] --- the complex of atg12 + atg5/107714408 [ATG5]
* the complex of 107725749 [ATG16L1]/107756221 [ATG16L1] + atg12 + atg5/107714408 [ATG5] -> gabarapb group (gabarapb, gabarapl2, 107724707 [GABARAP], 107726389 [GABARAP], 107728423 [GABARAP], 107744286 [GABARAP], 107744462 [GABARAP], 107747383 [GABARAP]) (indirect effect)
* the complex of 107725749 [ATG16L1]/107756221 [ATG16L1] + atg12 + atg5/107714408 [ATG5] -> atg3/107752093 [ATG3]
* atg3/107752093 [ATG3] -> gabarapb group
* atg4b group (atg4b, 107715894 [ATG4], 107731653 [ATG4], 107741356 [ATG4], 107742446 [ATG4], 107747444 [ATG4], 107751629 [ATG4], 107752656 [ATG4], 107756999 [ATG4]) -> gabarapb group
* atg4b group -| the complex of gabarapb group + Phosphatidylethanolamine
* atg7/107750032 [ATG7] -> atg12; gabarapb group

## Genes
* pik3c3 (107741463): phosphatidylinositol 3-kinase catalytic subunit type 3 isoform X1 [K00914; EC 2.7.1.137]
* 107749819: phosphatidylinositol 3-kinase catalytic subunit type 3 [K00914; EC 2.7.1.137]
* ppp2cb (107715865): serine/threonine-protein phosphatase 2A catalytic subunit beta isoform [K04382; EC 3.1.3.16]
* 107728270: serine/threonine-protein phosphatase 2A catalytic subunit alpha isoform-like [K04382; EC 3.1.3.16]
* ppp2cab (107742438): serine/threonine-protein phosphatase 2A catalytic subunit alpha isoform [K04382; EC 3.1.3.16]
* 107749735: serine/threonine-protein phosphatase 2A catalytic subunit alpha isoform-like [K04382; EC 3.1.3.16]
* 107750370: serine/threonine-protein phosphatase 2A catalytic subunit alpha isoform-like [K04382; EC 3.1.3.16]
* 107758729: serine/threonine-protein phosphatase 2A catalytic subunit beta isoform-like [K04382; EC 3.1.3.16]
* mtor (107727986): serine/threonine-protein kinase mTOR [K07203; EC 2.7.11.1]
* 107738932: serine/threonine-protein kinase mTOR-like [K07203; EC 2.7.11.1]
* rptor (107710275): regulatory associated protein of mTOR [K07204]
* 107728013: regulatory associated protein of mTOR [K07204]
* 107734161: target of rapamycin complex subunit lst8-like [K08266]
* 107717276: serine/threonine-protein kinase ULK2-like isoform X1 [K08269; EC 2.7.11.1]
* 107729108: serine/threonine-protein kinase ULK2-like [K08269; EC 2.7.11.1]
* 107722374: autophagy-related protein 13 isoform X1 [K08331]
* 107705468: phosphoinositide 3-kinase regulatory subunit 4-like [K08333; EC 2.7.11.1]
* 107755706: phosphoinositide 3-kinase regulatory subunit 4-like [K08333; EC 2.7.11.1]
* becn1 (107748939): beclin [K08334]
* atg12 (107737908): ubiquitin-like protein ATG12 [K08336]
* 107750032: ubiquitin-like modifier-activating enzyme ATG7 [K08337]
* atg7 (107758190): ubiquitin-like modifier-activating enzyme ATG7 [K08337]
* 107714408: autophagy-related protein 5 [K08339]
* atg5 (107720168): autophagy-related protein 5 [K08339]
* 107724707: gamma-aminobutyric acid receptor-associated protein-like 1 isoform X1 [K08341]
* 107726389: gamma-aminobutyric acid receptor-associated protein-like [K08341]
* 107728423: gamma-aminobutyric acid receptor-associated protein-like 2 [K08341]
* gabarapb (107738334): gamma-aminobutyric acid receptor-associated protein [K08341]
* gabarapl2 (107740242): gamma-aminobutyric acid receptor-associated protein-like 2 [K08341]
* 107744286: gamma-aminobutyric acid receptor-associated protein-like 1 [K08341]
* 107744462: gamma-aminobutyric acid receptor-associated protein-like [K08341]
* 107747383: gamma-aminobutyric acid receptor-associated protein [K08341]
* 107715894: cysteine protease ATG4A-like [K08342; EC 3.4.22.-]
* 107731653: cysteine protease ATG4C-like [K08342; EC 3.4.22.-]
* atg4b (107733249): cysteine protease ATG4B isoform X1 [K08342; EC 3.4.22.-]
* 107741356: cysteine protease ATG4D-like [K08342; EC 3.4.22.-]
* 107742446: cysteine protease ATG4A-like [K08342; EC 3.4.22.-]
* 107747444: cysteine protease ATG4D-like isoform X1 [K08342; EC 3.4.22.-]
* 107751629: cysteine protease ATG4D-like isoform X1 [K08342; EC 3.4.22.-]
* 107752656: cysteine protease ATG4B-like [K08342; EC 3.4.22.-]
* 107756999: cysteine protease ATG4D-like [K08342; EC 3.4.22.-]
* atg3 (107713119): ubiquitin-like-conjugating enzyme ATG3 isoform X1 [K08343]
* 107752093: ubiquitin-like-conjugating enzyme ATG3 [K08343]
* 107746347: immunoglobulin-binding protein 1-like isoform X1 [K17606]
* 107757539: immunoglobulin-binding protein 1-like [K17606]
* 107741673: ubiquitin-like-conjugating enzyme ATG10 isoform X1 [K17888]
* 107758601: ubiquitin-like-conjugating enzyme ATG10 isoform X1 [K17888]
* 107725749: autophagy-related protein 16-like [K17890]
* 107756221: autophagy-related protein 16-like isoform X1 [K17890]
* 107718483: autophagy-related protein 2 homolog A-like [K17906]
* 107732571: autophagy-related protein 2 homolog B-like [K17906]
* 107758513: autophagy-related protein 2 homolog A-like isoform X1 [K17906]
* wipi2 (107747900): WD repeat domain phosphoinositide-interacting protein 2 isoform X1 [K17908]
